Organism: Paractinoplanes atraurantiacus. Proteins placed by automatic annotation (unreviewed entries).

Sub-pathway: 2,5-dioxopentanoate from D-glucarate
Step 2 of 2: 5-dehydro-4-deoxyglucarate dehydratase (EC 4.2.1.41). Genes: SAMN05421748_12796 (A0A285K0W1)
  5-dehydro-4-deoxy-D-glucarate + H(+) = 2,5-dioxopentanoate + CO2 + H2O [RHEA:24608]

Pathway: D-glucarate degradation (carbohydrate acid metabolism) in Paractinoplanes atraurantiacus.
